Protein lipoylation via endogenous pathway in Giesbergeria anulus

Class: Protein modification. Proteins placed by automatic annotation (unreviewed entries).

Sub-pathway: protein N(6)-(lipoyl)lysine from octanoyl-[acyl-carrier-protein]
Step 1 of 2: lipoyl(octanoyl) transferase (EC 2.3.1.181). Genes: lipB (SAMN02982919_02488, A0A1H9PP47)
  octanoyl-[ACP] + L-lysyl-[protein] = N(6)-octanoyl-L-lysyl-[protein] + holo-[ACP] + H(+) [RHEA:17665]
Step 2 of 2: lipoyl synthase (EC 2.8.1.8). Genes: lipA (SAMN02982919_02489, A0A1H9PPM1)
  [[Fe-S] cluster scaffold protein carrying a second [4Fe-4S](2+) cluster] + N(6)-octanoyl-L-lysyl-[protein] + 2 oxidized [2Fe-2S]-[ferredoxin] + 2 S-adenosyl-L-methionine + 4 H(+) = [[Fe-S] cluster scaffold protein] + N(6)-[(R)-dihydrolipoyl]-L-lysyl-[protein] + 4 Fe(3+) + 2 hydrogen sulfide + 2 5'-deoxyadenosine + 2 L-methionine + 2 reduced [2Fe-2S]-[ferredoxin] [RHEA:16585]
